Enzyme: Map4k4
Organism: Mus musculus (translated from human by orthology)
Modification: phosphorylation

Substrates and sites (the sources may list a subunit or partner of the modifying enzyme):
Ezr: Thr567 [PhosphoSite]
Htt: Thr3 [PhosphoSite]; Ser13 [PhosphoSite]
Lats1: Thr1078 [PhosphoSite]
Msn: Thr558 [PhosphoSite]
Nr3c1: Thr519 [PhosphoSite]
Pik3ca: Thr1061 [SIGNOR; PMID 38060450]
Rdx: Thr564 [PhosphoSite]
Smad1: Thr322 [PhosphoSite, SIGNOR; PMID 21690388]
Traf2: Ser35 [REACH, SIGNOR, Sparser; PMID 25098764, 27800153]